A KEGG organism pathway
Organism: Paenibacillus glucanolyticus (Prokaryotes > Bacteria > Bacilli > Paenibacillus)
Genes are placed on KEGG's reference pathway by orthology. The organism may not use every step.
Only part of this genome's gene assignments is listed here.

[Reactions]
- Isopentenyl diphosphate <=> Dimethylallyl diphosphate (R01123, EC 5.3.3.2). Catalysed by isopentenyl-diphosphate Delta-isomerase: A3958_07565.
- 4-(Cytidine 5'-diphospho)-2-C-methyl-D-erythritol => 2-Phospho-4-(cytidine 5'-diphospho)-2-C-methyl-D-erythritol. 4-(Cytidine 5'-diphospho)-2-C-methyl-D-erythritol + ATP <=> 2-Phospho-4-(cytidine 5'-diphospho)-2-C-methyl-D-erythritol + ADP (R05634, EC 2.7.1.148). Catalysed by 4-diphosphocytidyl-2-C-methyl-D-erythritol kinase: ipk (A3958_09590).

Name of this pathway: Terpenoid backbone biosynthesis - Paenibacillus glucanolyticus
KEGG pathway pglu00900
Class: Metabolism > Metabolism of terpenoids and polyketides

[Modules complete in this genome]
- C5 isoprenoid biosynthesis, non-mevalonate pathway (M00096)
